Methylglyoxal degradation in Sphingopyxis indica

Class: Secondary metabolite metabolism. Proteins placed by automatic annotation (unreviewed entries).

Sub-pathway: (R)-lactate from methylglyoxal
Step 2 of 2: hydroxyacylglutathione hydrolase (EC 3.1.2.6). Genes: gloB (SAMN06295955_1093, A0A239IZ42)
  an S-(2-hydroxyacyl)glutathione + H2O = a 2-hydroxy carboxylate + glutathione + H(+) [RHEA:21864]
